Pathway: Peroxisome - Pseudomonas marincola
KEGG pathway pmao04146
Organism: Pseudomonas marincola (Prokaryotes > Bacteria > other Gammaproteobacteria > Pseudomonas)
Derived from the reference map by orthology, which does not show that the pathway is active here.
Only part of this genome's gene assignments is listed here.
Class: Cellular Processes > Transport and catabolism

Peroxisomes are essential organelles that play a key role in redox signalling and lipid homeostasis. They contribute to many crucial metabolic processes such as fatty acid oxidation, biosynthesis of ether lipids and free radical detoxification. The biogenesis of peroxisomes starts with the early peroxins PEX3, PEX16 and PEX19 and proceeds via several steps. The import of membrane proteins into peroxisomes needs PEX19 for recognition, targeting and insertion via docking at PEX3. Matrix proteins in the cytosol are recognized by peroxisomal targeting signals (PTS) and transported to the docking complex at the peroxisomal membrane. Peroxisomes' deficiencies lead to severe and often fatal inherited peroxisomal disorders (PD). PDs are usually classified in two groups. The first group is disorders of peroxisome biogenesis which include Zellweger syndrome, and the second group is single peroxisomal enzyme deficiencies.

## Genes
* icd (PMYSY11_2370): isocitrate dehydrogenase [K00031; EC 1.1.1.42]
* icd (PMYSY11_2371): Isocitrate dehydrogenase [NADP] [K00031; EC 1.1.1.42]
* yngG (PMYSY11_1939): Hydroxymethylglutaryl-CoA lyase YngG [K01640; EC 4.1.3.4]
* liuE (PMYSY11_2263): 3-hydroxy-3-isohexenylglutaryl-CoA\/hydroxy-methylglutaryl-CoA lyase [K01640; EC 4.1.3.4]
* PMYSY11_2842: Alpha-methylacyl-CoA racemase [K01796; EC 5.1.99.4]
* PMYSY11_0786: Long-chain fatty acid--CoA ligase [K01897; EC 6.2.1.3]
* fadD (PMYSY11_1352): fatty acyl-CoA synthetase [K01897; EC 6.2.1.3]
* fadD (PMYSY11_1353): fatty acyl-CoA synthetase [K01897; EC 6.2.1.3]
* PMYSY11_2731: Long-chain-fatty-acid--CoA ligase [K01897; EC 6.2.1.3]
* nudC (PMYSY11_2492): NADH pyrophosphatase [K03426; EC 3.6.1.22]
* katA (PMYSY11_0731): Catalase [K03781; EC 1.11.1.6]
* katA (PMYSY11_1682): Catalase [K03781; EC 1.11.1.6]
* sodB (PMYSY11_1170): superoxide dismutase (Fe) [K04564; EC 1.15.1.1]
